Organism: Glycine max
Source: MapMan bin assignment (PLAZA 5.0)

Genes assigned to this bin (1):
- LOC100807092 (cytosolic sulfotransferase 5)

MapMan bin: Phytohormone action > brassinosteroid > conjugation and degradation > steroid sulphotransferase
Identifier: 11.3.3.1
Parent bin: Phytohormone action > brassinosteroid > conjugation and degradation
